KBase model GCF_000828515.1: Histidine metabolism
Organism: Candidatus Ishikawaella capsulata Mpkobe
10 reactions and 8 genes.
The model file names no subsystems; reactions are grouped by the subsystem or pathway that their identifiers have in BiGG, VMH, KEGG or MetaCyc, so a group may be only a fragment of its pathway.

- 2-Oxoglutarate + L-histidinol-phosphate <=> L-Glutamate + imidazole acetol-phosphate in the cytosol. 5-Amino-2-oxopentanoate:2-oxoglutarate aminotransferase (EC 2.6.1.9), encoded by ICMP_RS02300.
- ATP + PRPP => PPi + H+ + Phosphoribosyl-ATP in the cytosol. 1-(5-phospho-D-ribosyl)-ATP:diphosphate phospho-alpha-D-ribosyl-transferase (EC 2.4.2.17), encoded by ICMP_RS02290.
- H2O + Phosphoribosyl-ATP => PPi + 2 H+ + Phosphoribosyl-AMP in the cytosol. Phosphoribosyl-ATP pyrophosphohydrolase (EC 3.6.1.31), encoded by ICMP_RS02325.
- H2O + Phosphoribosyl-AMP <=> phosphoribosylformiminoaicar-phosphate in the cytosol. 1-(5-phospho-D-ribosyl)-AMP 1,6-hydrolase (EC 3.5.4.19), encoded by ICMP_RS02325.
- H+ + phosphoribosylformiminoaicar-phosphate <=> phosphoribulosylformimino-AICAR-phosphate in the cytosol. N-(5'-Phospho-D-ribosylformimino)-5-amino-1- (5''-phospho-D-ribosyl)-4-imidazolecarboxamide ketol-isomerase (EC 5.3.1.16), encoded by ICMP_RS02315.
- L-Glutamine + phosphoribulosylformimino-AICAR-phosphate => L-Glutamate + 2 H+ + D-erythro-imidazol-glycerol-phosphate + AICAR in the cytosol. Imidazole-glycerol-3-phosphate synthase (EC 2.4.2.-, 4.1.3.-, 4.3.2.10), encoded by ICMP_RS02310 and ICMP_RS02320.
- D-erythro-imidazol-glycerol-phosphate => H2O + imidazole acetol-phosphate in the cytosol. D-erythro-1-(Imidazol-4-yl)glycerol 3-phosphate hydro-lyase (EC 4.2.1.19), encoded by ICMP_RS02305.
- H2O + L-histidinol-phosphate => Phosphate + L-Histidinol in the cytosol. L-Histidinol-phosphate phosphohydrolase (EC 3.1.3.15), encoded by ICMP_RS02305.
- NAD + L-Histidinol <=> NADH + H+ + L-Histidinal in the cytosol. L-Histidinol:NAD+ oxidoreductase (EC 1.1.1.23), encoded by ICMP_RS02295.
- H2O + NAD + L-Histidinal => NADH + 2 H+ + L-Histidine in the cytosol. L-Histidinal:NAD+ oxidoreductase (EC 1.1.1.23), encoded by ICMP_RS02295.